Organism: Kalanchoe laxiflora
Source: PlantRegMap
Method: promoter scan with the factor's binding motif, no further support

Genes with the motif in their promoter (255):
Kaladp0001s0148, Kaladp0003s0066, Kaladp0005s0006, Kaladp0008s0240, Kaladp0008s0274, Kaladp0008s0365, Kaladp0008s0375, Kaladp0008s0395, Kaladp0008s0398, Kaladp0008s0511, Kaladp0009s0027, Kaladp0009s0038, Kaladp0011s0105, Kaladp0011s0108, Kaladp0011s0166, Kaladp0011s0263, Kaladp0011s0540, Kaladp0011s0672, Kaladp0011s0696, Kaladp0011s0935, Kaladp0011s0965, Kaladp0011s1067, Kaladp0011s1082, Kaladp0011s1366, Kaladp0012s0073,
Kaladp0015s0170, Kaladp0016s0044, Kaladp0016s0129, Kaladp0016s0162, Kaladp0016s0206, Kaladp0016s0398, Kaladp0018s0259, Kaladp0018s0280, Kaladp0020s0102, Kaladp0020s0143, Kaladp0021s0045, Kaladp0021s0104, Kaladp0021s0105, Kaladp0022s0160, Kaladp0022s0172, Kaladp0022s0229, Kaladp0024s0028, Kaladp0024s0614, Kaladp0024s0705, Kaladp0024s0741, Kaladp0027s0019, Kaladp0028s0069, Kaladp0028s0070, Kaladp0028s0092, Kaladp0029s0131,
Kaladp0029s0147, Kaladp0030s0125, Kaladp0030s0130, Kaladp0032s0029, Kaladp0032s0187, Kaladp0032s0417, Kaladp0032s0429, Kaladp0032s0433, Kaladp0033s0010, Kaladp0033s0140, Kaladp0033s0142, Kaladp0033s0202, Kaladp0034s0172, Kaladp0034s0176, Kaladp0035s0067, Kaladp0036s0127, Kaladp0036s0131, Kaladp0037s0007, Kaladp0037s0043, Kaladp0037s0292, Kaladp0037s0382, Kaladp0037s0418, Kaladp0037s0423, Kaladp0038s0048, Kaladp0039s0116,
Kaladp0039s0305, Kaladp0039s0452, Kaladp0039s0515, Kaladp0039s0607, Kaladp0040s0238, Kaladp0040s0253, Kaladp0040s0264, Kaladp0040s0475, Kaladp0040s0491, Kaladp0040s0516, Kaladp0042s0061, Kaladp0042s0069, Kaladp0042s0100, Kaladp0042s0153, Kaladp0042s0268, Kaladp0042s0331, Kaladp0042s0387, Kaladp0043s0173, Kaladp0043s0213, Kaladp0043s0289, Kaladp0043s0304, Kaladp0046s0321, Kaladp0047s0023, Kaladp0047s0082, Kaladp0047s0137,
Kaladp0047s0274, Kaladp0048s0010, Kaladp0048s0064, Kaladp0048s0073, Kaladp0048s0192, Kaladp0048s0223, Kaladp0048s0262, Kaladp0048s0362, Kaladp0048s0863, Kaladp0048s0972, Kaladp0050s0139, Kaladp0050s0140, Kaladp0050s0191, Kaladp0050s0211, Kaladp0050s0343, Kaladp0053s0049, Kaladp0053s0087, Kaladp0053s0412, Kaladp0053s0459, Kaladp0053s0575, Kaladp0053s0576, Kaladp0053s0604, Kaladp0053s0631, Kaladp0053s0632, Kaladp0053s0650,
Kaladp0053s0670, Kaladp0054s0006, Kaladp0055s0054, Kaladp0055s0097, Kaladp0055s0180, Kaladp0055s0389, Kaladp0055s0391, Kaladp0056s0152, Kaladp0057s0030, Kaladp0058s0102, Kaladp0058s0384, Kaladp0058s0642, Kaladp0059s0051, Kaladp0059s0266, Kaladp0059s0322, Kaladp0060s0018, Kaladp0060s0194, Kaladp0060s0305, Kaladp0060s0421, Kaladp0061s0071, Kaladp0063s0064, Kaladp0064s0073, Kaladp0064s0119, Kaladp0066s0027, Kaladp0066s0066,
Kaladp0067s0001, Kaladp0067s0078, Kaladp0067s0154, Kaladp0067s0214, Kaladp0067s0231, Kaladp0067s0272, Kaladp0067s0314, Kaladp0068s0004, Kaladp0068s0122, Kaladp0068s0155, Kaladp0068s0176, Kaladp0068s0229, Kaladp0070s0005, Kaladp0070s0113, Kaladp0070s0185, Kaladp0071s0022, Kaladp0071s0077, Kaladp0071s0154, Kaladp0071s0173, Kaladp0071s0345, Kaladp0071s0464, Kaladp0073s0026, Kaladp0074s0010, Kaladp0074s0029, Kaladp0076s0409,
Kaladp0080s0135, Kaladp0081s0032, Kaladp0081s0147, Kaladp0081s0343, Kaladp0082s0117, Kaladp0083s0079, Kaladp0085s0036, Kaladp0085s0117, Kaladp0087s0200, Kaladp0088s0023, Kaladp0088s0065, Kaladp0092s0088, Kaladp0093s0037, Kaladp0093s0134, Kaladp0093s0135, Kaladp0094s0007, Kaladp0095s0026, Kaladp0095s0252, Kaladp0095s0630, Kaladp0095s0665, Kaladp0095s0706, Kaladp0095s0751, Kaladp0095s0837, Kaladp0096s0031, Kaladp0098s0053,
Kaladp0098s0087, Kaladp0098s0178, Kaladp0098s0179, Kaladp0099s0027, Kaladp0099s0084, Kaladp0100s0013, Kaladp0100s0110, Kaladp0101s0136, Kaladp0101s0306, Kaladp0102s0051, Kaladp0103s0033, Kaladp0107s0001, Kaladp0114s0007, Kaladp0149s0002, Kaladp0152s0019, Kaladp0152s0020, Kaladp0161s0001, Kaladp0161s0002, Kaladp0268s0002, Kaladp0334s0005, Kaladp0340s0001, Kaladp0381s0002, Kaladp0427s0022, Kaladp0442s0020, Kaladp0442s0039,
Kaladp0490s0003, Kaladp0548s0002, Kaladp0561s0002, Kaladp0574s0002, Kaladp0605s0002, Kaladp0608s0002, Kaladp0620s0004, Kaladp0630s0021, Kaladp0630s0039, Kaladp0674s0116, Kaladp0674s0170, Kaladp0722s0002, Kaladp0778s0007, Kaladp0779s0016, Kaladp0779s0017, Kaladp0808s0006, Kaladp0809s0095, Kaladp0840s0024, Kaladp0840s0034, Kaladp0872s0004, Kaladp0887s0003, Kaladp0921s0020, Kaladp0967s0007, Kaladp1008s0001, Kaladp1119s0002,
Kaladp1141s0003, Kaladp1260s0004, Kaladp1309s0001, Kaladp1309s0002, Kaladp1314s0003

Regulon: Kaladp0574s0002 targets
